Clusters of the STRING functional association network
Organism: Sorghum bicolor
Each line gives the genes, then the name.

A0A1B6PCB8, A0A1B6PIQ7, A0A1B6Q3D8, A0A1B6QHB4, A0A1W0W529, A0A1Z5R4Y7, A0A1Z5S774, A0A1Z5SAV0, C5WR68_SORBI, C5WYQ1_SORBI, C5X3B4_SORBI, C5X5A2_SORBI, C5XAC7_SORBI, C5XIU9_SORBI, C5XIY9_SORBI, C5XT76_SORBI, C5XY37_SORBI, C5XZ73_SORBI, C5YBS3_SORBI, C5YET5_SORBI, C5YET6_SORBI, C5YEW5_SORBI, C5YSC6_SORBI, C5Z0L0_SORBI, C5Z0N4_SORBI, C5Z7K8_SORBI -> Signaling by Retinoic Acid, and Dihydrolipoyl dehydrogenase complex
A0A1B6PCB8, A0A1B6PIQ7, A0A1B6Q3D8, A0A1B6QHB4, A0A1W0W529, A0A1Z5R4Y7, A0A1Z5SAV0, C5WR68_SORBI, C5X5A2_SORBI, C5XAC7_SORBI, C5XIU9_SORBI, C5XIY9_SORBI, C5XY37_SORBI, C5XZ73_SORBI, C5YBS3_SORBI, C5YET5_SORBI, C5YET6_SORBI, C5YSC6_SORBI, C5Z0L0_SORBI, C5Z0N4_SORBI, C5Z7K8_SORBI -> acetyl-CoA biosynthetic process from pyruvate, and Dihydrolipoyl dehydrogenase complex
A0A1B6PCB8, A0A1B6Q3D8, A0A1Z5SAV0, C5XAC7_SORBI, C5XIU9_SORBI, C5XIY9_SORBI, C5XY37_SORBI, C5YET5_SORBI, C5YET6_SORBI, C5Z0L0_SORBI, C5Z0N4_SORBI -> Dihydrolipoyl dehydrogenase complex, and Lipoic acid binding
A0A1B6Q3D8, A0A1Z5SAV0, C5XIY9_SORBI, C5YET5_SORBI, C5YET6_SORBI -> Oxoglutarate dehydrogenase complex
A0A1W0W529, A0A1Z5R4Y7, C5WR68_SORBI, C5X5A2_SORBI, C5XZ73_SORBI, C5YBS3_SORBI, C5YSC6_SORBI -> acetyl-CoA biosynthetic process from pyruvate
A0A1B6P7V2, A0A1B6P8M2, A0A1B6PB54, A0A1B6PEI8, A0A1B6PI58, A0A1B6PKF0, A0A1B6PMH4, A0A1B6Q515, A0A1B6Q5U5, A0A1B6Q660, A0A1B6Q670, A0A1B6QED9, A0A1B6QHU0, A0A1B6QJZ5, A0A1B6QME4, A0A1B6QPA5, C5WPQ9_SORBI, C5WYF2_SORBI, C5X371_SORBI, C5X951_SORBI, C5XB26_SORBI, C5XEX3_SORBI, C5XFC4_SORBI, C5XK02_SORBI, C5XRJ7_SORBI, C5XYZ9_SORBI, C5Y093_SORBI, C5Y1S2_SORBI, C5Y4L1_SORBI, C5YAI8_SORBI, C5YK81_SORBI, C5YMV5_SORBI, C5YU98_SORBI, C5YW21_SORBI, C5Z2Z6_SORBI, C5Z451_SORBI, Q84LQ5_SORBI -> Malate dehydrogenase activity, and Pyruvate/Phosphoenolpyruvate kinase-like domain superfamily
A0A1B6P7V2, A0A1B6P8M2, A0A1B6PB54, A0A1B6PEI8, A0A1B6PI58, A0A1B6PMH4, A0A1B6Q515, A0A1B6Q5U5, A0A1B6Q660, A0A1B6Q670, A0A1B6QED9, A0A1B6QHU0, A0A1B6QJZ5, A0A1B6QME4, A0A1B6QPA5, C5WPQ9_SORBI, C5WYF2_SORBI, C5X371_SORBI, C5X951_SORBI, C5XEX3_SORBI, C5XK02_SORBI, C5XYZ9_SORBI, C5Y093_SORBI, C5Y1S2_SORBI, C5YAI8_SORBI, C5YK81_SORBI, C5YMV5_SORBI, C5YW21_SORBI, C5Z2Z6_SORBI, C5Z451_SORBI -> Malate dehydrogenase activity, and Phosphoenolpyruvate carboxykinase activity
A0A1B6P7V2, A0A1B6PB54, A0A1B6PEI8, A0A1B6PI58, A0A1B6PMH4, A0A1B6Q515, A0A1B6Q5U5, A0A1B6Q660, A0A1B6Q670, A0A1B6QED9, A0A1B6QHU0, A0A1B6QJZ5, C5WYF2_SORBI, C5X371_SORBI, C5XK02_SORBI, C5Y093_SORBI, C5YAI8_SORBI, C5YMV5_SORBI, C5YW21_SORBI, C5Z2Z6_SORBI, C5Z451_SORBI -> Malate dehydrogenase activity, and Formate metabolic process
A0A1B6P7V2, A0A1B6PEI8, A0A1B6PI58, A0A1B6PMH4, A0A1B6Q670, A0A1B6QED9, A0A1B6QHU0, A0A1B6QJZ5, C5WYF2_SORBI, C5X371_SORBI, C5Y093_SORBI, C5YMV5_SORBI, C5YW21_SORBI, C5Z2Z6_SORBI, C5Z451_SORBI -> Malate dehydrogenase activity, and Formate metabolic process
SORBI_3K030200, A0A1B6Q8F8, A0A1B6Q969, A0A1B6Q9U9, A0A1B6QIN0, A0A1B6QKE3, A0A1B6QQU9, A0A1W0W196, A0A1Z5R5D4, A0A1Z5RBN3, A0A1Z5RPV1, A0A1Z5S4F1, A0A1Z5S4T6, A0A1Z5S8P6, A0A1Z5SB71, rpl36, rpl16, rpl2-A, C5WNM7_SORBI, C5WQ51_SORBI, C5WSB5_SORBI, C5WSP9_SORBI, C5WVZ6_SORBI, C5WY08_SORBI, C5WZQ4_SORBI, C5X0K4_SORBI, C5X0W2_SORBI, C5X466_SORBI, C5XAT5_SORBI, C5XEG8_SORBI, C5XFD0_SORBI, C5XFS1_SORBI, C5XI34_SORBI, C5XJ42_SORBI, C5XK39_SORBI, C5XKE8_SORBI, C5XP43_SORBI, C5XPK7_SORBI, C5XR51_SORBI, C5XS12_SORBI, C5XTY9_SORBI, C5XV43_SORBI, C5XZB9_SORBI, C5XZH7_SORBI, C5Y1B5_SORBI, C5Y3R9_SORBI, C5YEX6_SORBI, C5YIN3_SORBI, C5YLN2_SORBI, C5YLY2_SORBI, C5YS26_SORBI, C5YSY5_SORBI, C5YVG2_SORBI, C5YXG6_SORBI, C5Z0W6_SORBI, C5Z194_SORBI, C5Z1G2_SORBI, C5Z466_SORBI, C5Z8W0_SORBI -> rRNA binding, and Organellar large ribosomal subunit
A0A1B6PEI8, A0A1B6QED9, A0A1B6QHU0, A0A1B6QJZ5, C5WYF2_SORBI -> Malate dehydrogenase, active site, and Malic enzyme, conserved site
SORBI_3K030200, A0A1B6Q969, A0A1B6Q9U9, A0A1B6QKE3, A0A1B6QQU9, A0A1W0W196, A0A1Z5R5D4, A0A1Z5RBN3, A0A1Z5S4F1, A0A1Z5S4T6, A0A1Z5SB71, rpl36, rpl16, rpl2-A, C5WNM7_SORBI, C5WQ51_SORBI, C5WSB5_SORBI, C5WSP9_SORBI, C5WVZ6_SORBI, C5WY08_SORBI, C5WZQ4_SORBI, C5X0K4_SORBI, C5X0W2_SORBI, C5X466_SORBI, C5XAT5_SORBI, C5XEG8_SORBI, C5XFD0_SORBI, C5XFS1_SORBI, C5XI34_SORBI, C5XJ42_SORBI, C5XK39_SORBI, C5XP43_SORBI, C5XPK7_SORBI, C5XR51_SORBI, C5XS12_SORBI, C5XTY9_SORBI, C5XV43_SORBI, C5XZB9_SORBI, C5XZH7_SORBI, C5Y1B5_SORBI, C5YEX6_SORBI, C5YLY2_SORBI, C5YS26_SORBI, C5YVG2_SORBI, C5YXG6_SORBI, C5Z0W6_SORBI, C5Z194_SORBI, C5Z1G2_SORBI, C5Z466_SORBI, C5Z8W0_SORBI -> Ribosome
A0A1B6PI58, A0A1B6Q670, C5X371_SORBI, C5YMV5_SORBI, C5Z451_SORBI -> Malate dehydrogenase (NADP+) activity, and 2-oxoglutarate metabolic process
SORBI_3K030200, A0A1B6Q969, A0A1B6QQU9, A0A1W0W196, A0A1Z5R5D4, A0A1Z5RBN3, A0A1Z5S4T6, A0A1Z5SB71, rpl36, rpl16, rpl2-A, C5WNM7_SORBI, C5WQ51_SORBI, C5WSB5_SORBI, C5WSP9_SORBI, C5WVZ6_SORBI, C5WY08_SORBI, C5WZQ4_SORBI, C5X0K4_SORBI, C5X0W2_SORBI, C5X466_SORBI, C5XAT5_SORBI, C5XEG8_SORBI, C5XK39_SORBI, C5XP43_SORBI, C5XPK7_SORBI, C5XR51_SORBI, C5XS12_SORBI, C5XTY9_SORBI, C5XV43_SORBI, C5XZB9_SORBI, C5XZH7_SORBI, C5Y1B5_SORBI, C5YLY2_SORBI, C5YVG2_SORBI, C5YXG6_SORBI, C5Z0W6_SORBI, C5Z194_SORBI, C5Z8W0_SORBI -> Ribosome
A0A1B6P8M2, A0A1B6QME4, A0A1B6QPA5, C5X951_SORBI, C5XEX3_SORBI -> Pyruvate, phosphate dikinase, and Phosphoenolpyruvate carboxykinase activity
A0A1B6PKF0, C5XFC4_SORBI, C5XRJ7_SORBI, C5Y4L1_SORBI, Q84LQ5_SORBI -> Lactate dehydrogenase activity, and Pyruvate kinase, barrel domain
A0A194YLZ3, A0A194YMX1, A0A1B6PJC5, A0A1B6PLP6, A0A1B6Q0U1, A0A1B6Q8L5, A0A1B6Q918, A0A1B6Q949, A0A1B6QCN3, A0A1B6QL31, A0A1B6QQ80, A0A1B6QQQ9, A0A1W0VY42, A0A1W0VZE1, A0A1W0W262, A0A1W0W769, A0A1Z5RKL6, A0A1Z5S7Z8, C5WRZ6_SORBI, C5WY71_SORBI, C5X0R5_SORBI, C5X2E3_SORBI, C5XA58_SORBI, C5XBV0_SORBI, C5XUZ3_SORBI, C5YBC8_SORBI, C5YBK7_SORBI, C5YBL2_SORBI, C5YC45_SORBI, C5YG05_SORBI, C5YG56_SORBI, C5YG64_SORBI, C5YY08_SORBI, C5YZR0_SORBI, C5Z2J6_SORBI -> Mixed, incl. Oxidative photosynthetic carbon pathway, and Alanine catabolic process
A0A194YLZ3, A0A194YMX1, A0A1B6PJC5, A0A1B6PLP6, A0A1B6QCN3, A0A1B6QL31, A0A1B6QQ80, A0A1B6QQQ9, A0A1W0VY42, A0A1W0VZE1, A0A1W0W262, A0A1W0W769, A0A1Z5RKL6, A0A1Z5S7Z8, C5WRZ6_SORBI, C5WY71_SORBI, C5X0R5_SORBI, C5X2E3_SORBI, C5XA58_SORBI, C5XBV0_SORBI, C5XUZ3_SORBI, C5YBC8_SORBI, C5YBL2_SORBI, C5YC45_SORBI, C5YG05_SORBI, C5YG56_SORBI, C5YG64_SORBI, C5YY08_SORBI, C5YZR0_SORBI, C5Z2J6_SORBI -> Glyoxylate and dicarboxylate metabolism, and Alanine catabolic process
A0A194YLZ3, A0A1B6PJC5, A0A1B6PLP6, A0A1B6QQQ9, A0A1W0W262, A0A1W0W769, A0A1Z5RKL6, C5WRZ6_SORBI, C5WY71_SORBI, C5XA58_SORBI, C5YBC8_SORBI, C5YBL2_SORBI, C5YC45_SORBI, C5YG56_SORBI, C5YG64_SORBI, C5YY08_SORBI, C5Z2J6_SORBI -> Mixed, incl. Oxidative photosynthetic carbon pathway, and Catalase activity
A0A1B6QQQ9, A0A1Z5RKL6, C5YG56_SORBI, C5YG64_SORBI, C5Z2J6_SORBI -> Catalase activity, and FMN-dependent dehydrogenase
A0A1B6Q969, A0A1B6QQU9, A0A1W0W196, A0A1Z5RBN3, A0A1Z5S4T6, A0A1Z5SB71, rpl36, rpl16, rpl2-A, C5WNM7_SORBI, C5WQ51_SORBI, C5WSB5_SORBI, C5WSP9_SORBI, C5WVZ6_SORBI, C5WY08_SORBI, C5WZQ4_SORBI, C5X0K4_SORBI, C5X0W2_SORBI, C5X466_SORBI, C5XAT5_SORBI, C5XEG8_SORBI, C5XK39_SORBI, C5XP43_SORBI, C5XPK7_SORBI, C5XS12_SORBI, C5XTY9_SORBI, C5XV43_SORBI, C5XZB9_SORBI, C5XZH7_SORBI, C5YLY2_SORBI, C5YVG2_SORBI, C5Z0W6_SORBI, C5Z194_SORBI, C5Z8W0_SORBI -> Ribosome
A0A1B6PJC5, A0A1W0W262, C5WRZ6_SORBI, C5YBC8_SORBI, C5YBL2_SORBI, C5YC45_SORBI -> Hydroxypyruvate reductase activity, and 2-phosphoglycolate phosphatase, eukaryotic
A0A1B6QCN3, A0A1B6QL31, A0A1Z5S7Z8, C5X2E3_SORBI, C5YZR0_SORBI -> Alanine metabolism
A0A1W0W196, A0A1Z5RBN3, A0A1Z5S4T6, A0A1Z5SB71, rpl36, C5WVZ6_SORBI, C5WY08_SORBI, C5X0K4_SORBI, C5X466_SORBI, C5XAT5_SORBI, C5XEG8_SORBI, C5XP43_SORBI, C5XS12_SORBI, C5XV43_SORBI, C5XZB9_SORBI, C5XZH7_SORBI, C5YLY2_SORBI, C5YVG2_SORBI, C5Z0W6_SORBI, C5Z194_SORBI, C5Z8W0_SORBI -> Mixed, incl. Ribosomal protein L17, and L28p-like
A0A1B6Q0U1, A0A1B6Q8L5, A0A1B6Q918, A0A1B6Q949, C5YBK7_SORBI -> Hydroxyphenylpyruvate reductase activity, and Alanine metabolism
A0A1W0W1C5, C5WMV9_SORBI, C5X9W0_SORBI, C5XFB8_SORBI, C5XW89_SORBI, C5YVZ4_SORBI -> Glucose-6-phosphate 1-epimerase, and Hexokinase, binding site
A0A1Z5RBN3, rpl36, C5WVZ6_SORBI, C5WY08_SORBI, C5XAT5_SORBI, C5XEG8_SORBI, C5XP43_SORBI, C5YLY2_SORBI, C5YVG2_SORBI, C5Z0W6_SORBI, C5Z194_SORBI -> Mixed, incl. Ribosomal protein L36, and L28p-like
A0A194YR04, A0A1B6PBB3, A0A1B6PCY5, A0A1B6PH86, A0A1B6PHX0, A0A1B6PLV7, A0A1B6PLY9, A0A1B6Q520, A0A1B6QHH0, A0A1B6QNI7, A0A1W0W3D5, A0A1Z5R1E9, A0A1Z5RGQ4, PURA2, C5WR46_SORBI, C5WRH5_SORBI, PURA, C5WYL6_SORBI, C5WZ26_SORBI, ITPA_SORBI, C5WZW6_SORBI, C5WZW9_SORBI, C5X1P3_SORBI, C5X1R1_SORBI, C5X4S2_SORBI, C5X6G2_SORBI, C5X972_SORBI, C5X9F2_SORBI, C5XCP3_SORBI, C5XDR5_SORBI, C5XEJ6_SORBI, C5XH93_SORBI, C5XI75_SORBI, C5XV46_SORBI, C5XXM4_SORBI, C5Y7T1_SORBI, C5YB33_SORBI, C5YCD5_SORBI, C5YFQ0_SORBI, C5YL92_SORBI, C5YLV3_SORBI, C5YMH1_SORBI, C5YPK6_SORBI, C5YPR1_SORBI, C5YQV9_SORBI, C5YU10_SORBI, C5YWD0_SORBI, C5Z4Z4_SORBI, C5Z810_SORBI -> Purine metabolism
A0A1B6PBB3, A0A1B6PH86, A0A1B6PLV7, A0A1B6Q520, A0A1B6QHH0, A0A1W0W3D5, A0A1Z5RGQ4, C5WRH5_SORBI, C5WYL6_SORBI, ITPA_SORBI, C5WZW6_SORBI, C5X1P3_SORBI, C5X1R1_SORBI, C5X972_SORBI, C5XDR5_SORBI, C5XH93_SORBI, C5XV46_SORBI, C5Y7T1_SORBI, C5YL92_SORBI, C5YLV3_SORBI, C5YMH1_SORBI, C5YPK6_SORBI, C5YPR1_SORBI, C5YU10_SORBI, C5Z4Z4_SORBI, C5Z810_SORBI -> Purine metabolism
A0A1B6PBB3, A0A1B6PLV7, A0A1B6Q520, A0A1B6QHH0, A0A1W0W3D5, C5WRH5_SORBI, C5WYL6_SORBI, ITPA_SORBI, C5WZW6_SORBI, C5X1P3_SORBI, C5X972_SORBI, C5XDR5_SORBI, C5XV46_SORBI, C5Y7T1_SORBI, C5YL92_SORBI, C5YLV3_SORBI, C5YMH1_SORBI, C5YPK6_SORBI, C5YPR1_SORBI, C5Z4Z4_SORBI, C5Z810_SORBI -> Pyrimidine metabolism, and Adenylate kinase activity
A0A1B6PBB3, A0A1B6PLV7, A0A1W0W3D5, C5WRH5_SORBI, C5WZW6_SORBI, C5X972_SORBI, C5XV46_SORBI, C5YLV3_SORBI, C5YMH1_SORBI, C5Z4Z4_SORBI, C5Z810_SORBI -> Deoxyribonucleotide biosynthetic process, and Nucleoside diphosphate kinase, active site
A0A1B6PLV7, C5WRH5_SORBI, C5X972_SORBI, C5XV46_SORBI, C5Z4Z4_SORBI, C5Z810_SORBI -> Deoxyribonucleotide biosynthetic process, and Nucleoside diphosphate kinase, active site
A0A1B6Q520, C5WYL6_SORBI, C5X1P3_SORBI, C5Y7T1_SORBI, C5YL92_SORBI, C5YPR1_SORBI -> GTP phosphohydrolase activity, and CTP synthase N-terminus
C5XAT5_SORBI, C5XEG8_SORBI, C5YLY2_SORBI, C5YVG2_SORBI, C5Z0W6_SORBI -> L28p-like, and L21-like superfamily
A0A1B6PCY5, A0A1B6PLY9, A0A1B6QNI7, A0A1Z5R1E9, PURA2, C5WR46_SORBI, PURA, C5WZ26_SORBI, C5X6G2_SORBI, C5X9F2_SORBI, C5XCP3_SORBI, C5XEJ6_SORBI, C5XI75_SORBI, C5XXM4_SORBI, C5YB33_SORBI, C5YFQ0_SORBI, C5YQV9_SORBI, C5YWD0_SORBI -> Purine nucleoside monophosphate metabolic process, and Survival protein SurE
A0A1Z5R1E9, PURA2, PURA, C5WZ26_SORBI, C5X6G2_SORBI, C5X9F2_SORBI, C5XCP3_SORBI, C5XI75_SORBI, C5YB33_SORBI, C5YFQ0_SORBI, C5YWD0_SORBI -> Purine biosynthesis, and IMP salvage
PURA2, C5WZ26_SORBI, C5XCP3_SORBI, C5YFQ0_SORBI, C5YWD0_SORBI -> Purine biosynthesis, and Survival protein SurE
A0A1B6PCY5, A0A1B6PLY9, A0A1B6QNI7, C5XXM4_SORBI, C5YQV9_SORBI -> Adenine phosphoribosyl transferase, and Guanylate kinase
A0A194YGM5, A0A194YLY2, A0A1B6PCM4, A0A1B6PF25, A0A1B6PJ35, A0A1B6Q869, A0A1W0VZN9, A0A1Z5R3W3, A0A1Z5S912, C5WQ96_SORBI, C5WVG5_SORBI, C5X3D6_SORBI, C5X4P8_SORBI, C5X5X9_SORBI, C5XH81_SORBI, C5XHW8_SORBI, C5XI87_SORBI, C5XJ97_SORBI, C5XTL6_SORBI, C5Y0A1_SORBI, C5YBA1_SORBI, C5YFR6_SORBI, C5YI31_SORBI, C5YJM9_SORBI, C5YZ72_SORBI -> Pyrimidine nucleotide biosynthetic process, and CYTH domain
A0A194YGM5, A0A194YLY2, A0A1B6PF25, A0A1B6PJ35, A0A1B6Q869, A0A1Z5S912, C5X4P8_SORBI, C5X5X9_SORBI, C5XH81_SORBI, C5XHW8_SORBI, C5XI87_SORBI, C5XJ97_SORBI, C5XTL6_SORBI, C5Y0A1_SORBI, C5YBA1_SORBI, C5YI31_SORBI, C5YJM9_SORBI, C5YZ72_SORBI -> UMP biosynthetic process, and UMP kinase activity
